A KEGG organism pathway
Organism: Palleronia sp. LCG004 (Prokaryotes > Bacteria > Alphaproteobacteria > Palleronia)
The steps and any description are KEGG's general ones. This genome's genes are matched to them by orthology.

Reactions:
(25R)-3-Oxocholest-4-en-26-oyl-CoA <=> (25S)-3-Oxocholest-4-en-26-oyl-CoA (R13462, EC 5.1.99.4). Catalysed by alpha-methylacyl-CoA racemase: RVY76_11410.

This pathway is Steroid degradation - Palleronia sp. LCG004.
KEGG pathway plcg00984
Class: Metabolism > Xenobiotics biodegradation and metabolism
